Galactose metabolism in Accumulibacter phosphatis (strain UW-1)
Subsystem of Path2Models BMID000000140997, a genome-scale metabolic model of Accumulibacter phosphatis (strain UW-1). It holds 10 reactions and 9 genes.
The model assigns no subsystems; reactions are grouped by the KEGG pathway of their KEGG reaction, so a group may be only a fragment of its pathway. Arrows are two-way because the pipeline did not curate directions.

reaction | equation | compartment | EC | gene rule | PMID
alpha-D-Glucose 1-phosphate 1,6-phosphomutase | alpha-D-glucose 6-phosphate(2-) <-> alpha-D-glucose 1-phosphate(2-) | intracellular | 5.4.2.10, 5.4.2.2, 5.4.2.5, 5.4.2.6, 5.4.2.8 | CAP2UW1_2125 or CAP2UW1_2943 or MetaCyc_GHXL_2136_MONOMER | -
UTP:alpha-D-glucose-1-phosphate uridylyltransferase | H(+) + diphosphate(3-) + UDP-D-glucose(2-) <-> H(+) + UTP (3-) + alpha-D-glucose 1-phosphate(2-) | intracellular | 2.7.7.9 | CAP2UW1_3404 or MetaCyc_GHXL_3434_MONOMER | -
UTP:D-Tagatose 6-phosphate 1-phosphotransferase | 2 H(+) + D-tagatose 1,6-bisphosphate + UDP <-> UTP (3-) + D-tagatofuranose 6-phosphate(2-) | intracellular | 2.7.1.11 | CAP2UW1_0237 | -
ATP:D-tagatose-6-phosphate 1-phosphotransferase | H(+) + D-tagatose 1,6-bisphosphate + ADP <-> ATP + D-tagatofuranose 6-phosphate(2-) | intracellular | 2.7.1.11, 2.7.1.144, 2.7.1.145, 2.7.1.56 | CAP2UW1_0237 | -
CTP:D-Tagatose 6-phosphate 1-phosphotransferase | 2 H(+) + D-tagatose 1,6-bisphosphate + CDP <-> CTP(3-) + D-tagatofuranose 6-phosphate(2-) | intracellular | 2.7.1.11 | CAP2UW1_0237 | -
ITP:D-Tagatose 6-phosphate 1-phosphotransferase | 2 H(+) + D-tagatose 1,6-bisphosphate + IDP <-> ITP(3-) + D-tagatofuranose 6-phosphate(2-) | intracellular | 2.7.1.11 | CAP2UW1_0237 | -
ATP:alpha-D-glucose 6-phosphotransferase | H(+) + alpha-D-glucose 6-phosphate(2-) + ADP <-> ATP + alpha-D-glucose | intracellular | 2.7.1.1, 2.7.1.2 | CAP2UW1_0254 | -
alpha-D-Glucose 6-phosphate phosphohydrolase | H2O + alpha-D-glucose 6-phosphate(2-) <-> phosphate + alpha-D-glucose | intracellular | 3.1.3.9 | CAP2UW1_0254 | -
UDP-glucose 4-epimerase | UDP-D-glucose(2-) <-> UDP-alpha-D-galactose | intracellular | 5.1.3.2 | CAP2UW1_4136 or MetaCyc_GHXL_4181_MONOMER | -
UDP-D-galactopyranose furanomutase | UDP-alpha-D-galactose <-> UDP-alpha-D-galactofuranose | intracellular | 5.4.99.9 | - | -